Organism: Aeromonas cavernicola. Proteins placed by automatic annotation (unreviewed entries).

Member: dTDP-4-dehydrorhamnose reductase (EC 1.1.1.133). Genes: rfbD (CUC53_03425, A0A2H9U855)
  dTDP-beta-L-rhamnose + NADP(+) = dTDP-4-dehydro-beta-L-rhamnose + NADPH + H(+) [RHEA:21796]

Pathway: LPS O-antigen biosynthesis (bacterial outer membrane biogenesis) in Aeromonas cavernicola.
